A KEGG organism pathway
Organism: Vibrio fluvialis (Prokaryotes > Bacteria > other Gammaproteobacteria > Vibrio)
Derived from the reference map by orthology, which does not show that the pathway is active here.
Only part of this genome's gene assignments is listed here.

[Reaction sequence 1 (genes listed for only part of it)]
1. L-Aspartate => 4-Phospho-L-aspartate. ATP + L-Aspartate <=> ADP + 4-Phospho-L-aspartate (R00480, EC 2.7.2.4). Catalysed by aspartate kinase: AL536_01505, AL536_18105, AL536_18840; bifunctional aspartokinase / homoserine dehydrogenase 1: AL536_17680; bifunctional aspartokinase / homoserine dehydrogenase 2: metL (AL536_21570).
2. 4-Phospho-L-aspartate => L-Aspartate 4-semialdehyde. L-Aspartate 4-semialdehyde + Orthophosphate + NADP+ <=> 4-Phospho-L-aspartate + NADPH + H+ (R02291, EC 1.2.1.11). Catalysed by aspartate-semialdehyde dehydrogenase: AL536_09940, asd (AL536_10405).
3. L-Aspartate 4-semialdehyde <=> L-Homoserine. L-Homoserine + NAD+ <=> L-Aspartate 4-semialdehyde + NADH + H+ (R01773, EC 1.1.1.3). Catalysed by bifunctional aspartokinase / homoserine dehydrogenase 1: AL536_17680; bifunctional aspartokinase / homoserine dehydrogenase 2: metL. Alternatively: L-Homoserine + NADP+ <=> L-Aspartate 4-semialdehyde + NADPH + H+ (R01775, EC 1.1.1.3). Catalysed by bifunctional aspartokinase / homoserine dehydrogenase 1: AL536_17680; bifunctional aspartokinase / homoserine dehydrogenase 2: metL.
4. L-Homoserine <=> O-Succinyl-L-homoserine. Succinyl-CoA + L-Homoserine <=> CoA + O-Succinyl-L-homoserine (R01777, EC 2.3.1.46). Catalysed by homoserine O-succinyltransferase/O-acetyltransferase: AL536_14195.
5. O-Succinyl-L-homoserine => L-Cystathionine. O-Succinyl-L-homoserine + L-Cysteine <=> L-Cystathionine + Succinate (R03260, EC 2.5.1.48). Catalysed by cystathionine gamma-synthase: metB (AL536_21575).
6. From the product of step 3: L-Homoserine => O-Phospho-L-homoserine. ATP + L-Homoserine <=> ADP + O-Phospho-L-homoserine (R01771, EC 2.7.1.39). Catalysed by homoserine kinase: AL536_17675.
7. O-Phospho-L-homoserine => L-Cystathionine. Reaction R13363.
8. L-Cystathionine => L-Homocysteine. L-Cystathionine + H2O <=> L-Homocysteine + Ammonia + Pyruvate (R01286, EC 4.4.1.13). Catalysed by cysteine-S-conjugate beta-lyase: AL536_12375; cysteine-S-conjugate beta-lyase: AL536_03370.
9. L-Homocysteine => L-Methionine. 5-Methyltetrahydrofolate + L-Homocysteine <=> Tetrahydrofolate + L-Methionine (R00946, EC 2.1.1.13). Catalysed by 5-methyltetrahydrofolate--homocysteine methyltransferase: AL536_18845. Alternatively: 5-Methyltetrahydropteroyltri-L-glutamate + L-Homocysteine <=> Tetrahydropteroyltri-L-glutamate + L-Methionine (R04405, EC 2.1.1.14). Catalysed by 5-methyltetrahydropteroyltriglutamate--homocysteine methyltransferase: AL536_01740, AL536_14860.

[Reaction sequence 2]
1. L-Serine <=> O-Acetyl-L-serine. L-Serine + Acetyl-CoA <=> O-Acetyl-L-serine + CoA (R00586, EC 2.3.1.30). Catalysed by serine O-acetyltransferase: AL536_21750.
2. O-Acetyl-L-serine + Hydrogen sulfide => L-Cysteine. O-Acetyl-L-serine + Hydrogen sulfide <=> L-Cysteine + Acetate (R00897, EC 2.5.1.47). Catalysed by cysteine synthase: AL536_00255, AL536_10970, cysK (AL536_16355).

[Reaction sequence 3 (genes listed for only part of it)]
1. L-Methionine => S-Adenosyl-L-methionine. Orthophosphate + Diphosphate + S-Adenosyl-L-methionine <=> ATP + L-Methionine + H2O (R00177, EC 2.5.1.6). Catalysed by S-adenosylmethionine synthetase: metK (AL536_18405).
2. S-Adenosyl-L-methionine => S-Adenosyl-L-homocysteine. Reaction R10404.
3. S-Adenosyl-L-homocysteine => S-Ribosyl-L-homocysteine. S-Adenosyl-L-homocysteine + H2O <=> S-Ribosyl-L-homocysteine + Adenine (R00194, EC 3.2.2.9). Catalysed by adenosylhomocysteine nucleosidase: AL536_17750.
4. S-Ribosyl-L-homocysteine => L-Homocysteine. S-Ribosyl-L-homocysteine <=> (S)-4,5-Dihydroxypentane-2,3-dione + L-Homocysteine (R01291, EC 4.4.1.21). Catalysed by S-ribosylhomocysteine lyase: AL536_18015.
5. L-Homocysteine => L-Cystathionine. Reaction R10305.
6. L-Cystathionine <=> L-Cysteine. Reaction R01001.

[Further reactions]
- 5'-Methylthioadenosine => 5-Methylthio-D-ribose. 5'-Methylthioadenosine + H2O <=> Adenine + 5-Methylthio-D-ribose (R01401, EC 3.2.2.9). Catalysed by adenosylhomocysteine nucleosidase: AL536_17750.
- 5'-Methylthioadenosine => S-Methyl-5-thio-D-ribose 1-phosphate. 5'-Methylthioadenosine + Orthophosphate <=> Adenine + S-Methyl-5-thio-D-ribose 1-phosphate (R01402, EC 2.4.2.28). Catalysed by purine-nucleoside/S-methyl-5'-thioadenosine phosphorylase / adenosine deaminase: AL536_08820.
- 4-Methylthio-2-oxobutanoic acid => L-Methionine. 4-Methylthio-2-oxobutanoic acid + L-Glutamate <=> L-Methionine + 2-Oxoglutarate (R07396, EC 2.6.1.57). Catalysed by aromatic-amino-acid transaminase: AL536_10360, AL536_12850.
- S-Adenosyl-L-methionine => S-Adenosyl-L-homocysteine. S-Adenosyl-L-methionine + DNA cytosine <=> S-Adenosyl-L-homocysteine + 5-Methylcytosine in DNA (R04858, EC 2.1.1.37). Catalysed by DNA (cytosine-5)-methyltransferase 1: AL536_18275.
- S-Adenosyl-L-methionine => N-Acyl-L-homoserine lactone + 5'-Methylthioadenosine. Acyl-[acyl-carrier protein] + S-Adenosyl-L-methionine <=> Acyl-carrier protein + 5'-Methylthioadenosine + N-Acyl-L-homoserine lactone (R08940, EC 2.3.1.184). Catalysed by acyl homoserine lactone synthase: AL536_01165.
- L-Homoserine => O-Acetyl-L-homoserine. Acetyl-CoA + L-Homoserine <=> CoA + O-Acetyl-L-homoserine (R01776, EC 2.3.1.31). Catalysed by homoserine O-succinyltransferase/O-acetyltransferase: AL536_14195.
- O-Acetyl-L-homoserine => L-Homocysteine. O-Acetyl-L-homoserine + Thiosulfate + Thioredoxin + H+ <=> L-Homocysteine + Sulfite + Thioredoxin disulfide + Acetate (R02026). Catalysed by cystathionine gamma-synthase: metB.
- O-Acetyl-L-homoserine => L-Cystathionine. O-Acetyl-L-homoserine + L-Cysteine <=> L-Cystathionine + Acetate (R03217, EC 2.5.1.48). Catalysed by cystathionine gamma-synthase: metB.
- O-Succinyl-L-homoserine => 2-Oxobutanoate. O-Succinyl-L-homoserine + H2O <=> 2-Oxobutanoate + Succinate + Ammonia (R00999, EC 2.5.1.48). Catalysed by cystathionine gamma-synthase: metB.
- 2-Oxobutanoate <=> (S)-2-Aminobutanoate. (S)-2-Aminobutanoate + 2-Oxoglutarate <=> 2-Oxobutanoate + L-Glutamate (R10991, EC 2.6.1.42). Catalysed by branched-chain amino acid aminotransferase: AL536_20180.
- (S)-2-Aminobutanoate => gamma-L-Glutamyl-L-2-aminobutyrate. ATP + L-Glutamate + (S)-2-Aminobutanoate <=> ADP + Orthophosphate + gamma-L-Glutamyl-L-2-aminobutyrate (R10993, EC 6.3.2.2). Catalysed by glutamate---cysteine ligase: AL536_18025.
- O-Succinyl-L-homoserine => L-Homocysteine. O-Succinyl-L-homoserine + Hydrogen sulfide <=> L-Homocysteine + Succinate (R01288, EC 2.5.1.48). Catalysed by cystathionine gamma-synthase: metB.
- L-Cysteine <=> Pyruvate. L-Cysteine + H2O <=> Hydrogen sulfide + Pyruvate + Ammonia (R00782, EC 4.4.1.13). Catalysed by cysteine-S-conjugate beta-lyase: AL536_12375; cysteine-S-conjugate beta-lyase: AL536_03370.
- 3-Sulfino-L-alanine => 3-Sulfinylpyruvate. 3-Sulfino-L-alanine + 2-Oxoglutarate <=> 3-Sulfinylpyruvate + L-Glutamate (R02619, EC 2.6.1.1). Catalysed by aspartate aminotransferase: AL536_04260.
- Mercaptopyruvate => 3-Mercaptolactate. 3-Mercaptolactate + NAD+ <=> Mercaptopyruvate + NADH + H+ (R03104, EC 1.1.1.27). Catalysed by L-lactate dehydrogenase: AL536_13195.
- Mercaptopyruvate => Pyruvate. Mercaptopyruvate + Thioredoxin <=> Hydrogen sulfide + Pyruvate + Thioredoxin disulfide (R03105, EC 2.8.1.2). Catalysed by thiosulfate/3-mercaptopyruvate sulfurtransferase: AL536_03075.
- L-Cysteine <=> Mercaptopyruvate. L-Cysteine + 2-Oxoglutarate <=> Mercaptopyruvate + Glutamate (R00896, EC 2.6.1.1). Catalysed by aspartate aminotransferase: AL536_04260.
- L-Cysteate <=> 3-Sulfopyruvate. L-Cysteate + 2-Oxoglutarate <=> 3-Sulfopyruvate + L-Glutamate (R02433, EC 2.6.1.1). Catalysed by aspartate aminotransferase: AL536_04260.
- L-Cysteine <=> D-Cysteine (R00903, EC 5.1.1.10). Catalysed by amino-acid racemase: AL536_14930; amino-acid racemase: alr (AL536_02260).
- L-Cystine => Thiocysteine. L-Cystine + H2O <=> Pyruvate + Ammonia + Thiocysteine (R02408, EC 4.4.1.13). Catalysed by cysteine-S-conjugate beta-lyase: AL536_12375; cysteine-S-conjugate beta-lyase: AL536_03370.
- L-Serine => Dehydroalanine. L-Serine <=> Dehydroalanine + H2O (R00590, EC 4.3.1.17). Catalysed by L-serine dehydratase: AL536_12895, AL536_15580.
- O-Phospho-L-serine <=> 3-Phosphonooxypyruvate. O-Phospho-L-serine + 2-Oxoglutarate <=> 3-Phosphonooxypyruvate + L-Glutamate (R04173, EC 2.6.1.52). Catalysed by phosphoserine aminotransferase: AL536_14975.
- 3-Phosphonooxypyruvate <=> 3-Phospho-D-glycerate. 3-Phospho-D-glycerate + NAD+ <=> 3-Phosphonooxypyruvate + NADH + H+ (R01513, EC 1.1.1.95). Catalysed by D-3-phosphoglycerate dehydrogenase / 2-oxoglutarate reductase: AL536_04380, AL536_07890.
- O-Phospho-L-serine => L-Cysteine. O-Phospho-L-serine + Hydrogen sulfide <=> L-Cysteine + Orthophosphate (R07274, EC 2.5.1.47). Catalysed by cysteine synthase: AL536_00255, AL536_10970, cysK.
- L-Methionine S-oxide => L-Methionine. L-Methionine + Thioredoxin disulfide + H2O <=> L-Methionine S-oxide + Thioredoxin (R02025, EC 1.8.4.14). Catalysed by L-methionine (R)-S-oxide reductase: AL536_13700.
- (2R)-3-Sulfolactate <=> 3-Sulfopyruvate. (2R)-3-Sulfolactate + NAD+ <=> 3-Sulfopyruvate + NADH + H+ (R07136, EC 1.1.1.37). Catalysed by malate dehydrogenase: AL536_18645.

The pathway described above: Cysteine and methionine metabolism - Vibrio fluvialis
KEGG pathway vfl00270
Class: Metabolism > Amino acid metabolism

[Modules complete in this genome]
- Cysteine biosynthesis, serine => cysteine (M00021)
- Methionine biosynthesis, aspartate => homoserine => methionine (M00017)
